Citric acid cycle in Alistipes shahii ERR2221307
Subsystem of AGORA2 Alistipes shahii ERR2221307, a genome-scale metabolic model of Alistipes shahii ERR2221307, version 2.01. It holds 15 reactions and 12 genes.

reaction | equation | compartment | EC | gene rule | PMID
aconitase (half-reaction A, Citrate hydro-lyase) | Citrate <=> cis-Aconitate + H2O | cytosol | 4.2.1.3 | - | -
aconitase (half-reaction B, Isocitrate hydro-lyase) | cis-Aconitate + H2O <=> Isocitrate | cytosol | 4.2.1.3 | - | -
isocitrate dehydrogenase NAD | Isocitrate + NAD+ <=> 2-Oxoglutarate + CO2 + NADH | cytosol | 1.1.1.41 | - | -
isocitrate dehydrogenase (NADP) | Isocitrate + NADP+ <=> 2-Oxoglutarate + CO2 + NADPH | cytosol | 1.1.1.42 | - | -
2-oxoglutarate synthase (rev) | CO2 + Reduced ferredoxin + Succinyl-CoA <=> 2-Oxoglutarate + CoA + Oxidized ferredoxin + H+ | cytosol | 1.2.7.3 | (ERR2221307.contigs.RAST.CDS.703 or ERR2221307.contigs.RAST.CDS.2332) or ERR2221307.contigs.RAST.CDS.705 or (ERR2221307.contigs.RAST.CDS.2333 or ERR2221307.contigs.RAST.CDS.704) or ERR2221307.contigs.RAST.CDS.702 | -
Oxaloacetate synthase, reversible | Citrate + CoA + H+ <=> Acetyl-CoA + H2O + Oxaloacetate | cytosol | 2.3.3.1, 2.3.3.3, 4.1.3.7 | - | -
Malate Dehydrogenase | L-malate + NAD+ <=> H+ + NADH + Oxaloacetate | cytosol | 1.1.1.299, 1.1.1.37 | ERR2221307.contigs.RAST.CDS.2435 or ERR2221307.contigs.RAST.CDS.573 | -
phosphoenolpyruvate carboxykinase | ATP + Oxaloacetate <=> ADP + CO2 + Phosphoenolpyruvate | cytosol | 4.1.1.49 | ERR2221307.contigs.RAST.CDS.2494 | -
succinate dehyrdogenase | FADH2 + Ubiquinone-8 <=> FAD + Ubiquinol-8 | cytosol | 1.3.99.1 | ERR2221307.contigs.RAST.CDS.162 and ERR2221307.contigs.RAST.CDS.161 | -
fumarate reductase | Fumarate + Menaquinol 8 => Menaquinone 8 + Succinate | cytosol | 1.3.99.1 | ERR2221307.contigs.RAST.CDS.161 or (ERR2221307.contigs.RAST.CDS.162 and ERR2221307.contigs.RAST.CDS.161) | -
succinate dehydrogenase | FAD + Succinate <=> FADH2 + Fumarate | cytosol | 1.3.5.2 | ERR2221307.contigs.RAST.CDS.162 and ERR2221307.contigs.RAST.CDS.161 and unknown gene | -
fumarate reductase | 2-Demethylmenaquinol 8 + Fumarate => 2-Demethylmenaquinone 8 + Succinate | cytosol | 1.3.99.1 | ERR2221307.contigs.RAST.CDS.161 or (ERR2221307.contigs.RAST.CDS.162 and ERR2221307.contigs.RAST.CDS.161) | -
succinate dehydrogenase (irreversible) | Ubiquinone-8 + Succinate => Fumarate + Ubiquinol-8 | cytosol | 1.3.5.2 | ERR2221307.contigs.RAST.CDS.161 or (ERR2221307.contigs.RAST.CDS.161 and ERR2221307.contigs.RAST.CDS.162) | -
fumarate reductase | Fumarate + Ubiquinol-8 => Ubiquinone-8 + Succinate | cytosol | 1.3.99.1 | - | -
Fumarase | Fumarate + H2O <=> L-malate | cytosol | 4.2.1.2 | ERR2221307.contigs.RAST.CDS.2440 | -

Genes: ERR2221307.contigs.RAST.CDS.161, ERR2221307.contigs.RAST.CDS.162, ERR2221307.contigs.RAST.CDS.2440, ERR2221307.contigs.RAST.CDS.2435, ERR2221307.contigs.RAST.CDS.573, ERR2221307.contigs.RAST.CDS.703, ERR2221307.contigs.RAST.CDS.2332, ERR2221307.contigs.RAST.CDS.705, ERR2221307.contigs.RAST.CDS.2333, ERR2221307.contigs.RAST.CDS.704, ERR2221307.contigs.RAST.CDS.702, ERR2221307.contigs.RAST.CDS.2494